RNA degradation - Oxalobacter formigenes
KEGG pathway ofo03018
Organism: Oxalobacter formigenes (Prokaryotes > Bacteria > Betaproteobacteria > Oxalobacter)
Projected from a reference pathway through KEGG orthologs, so not all of it need apply to this organism.
Class: Genetic Information Processing > Folding, sorting and degradation

The correct processing, quality control and turnover of cellular RNA molecules are critical to many aspects in the expression of genetic information. In eukaryotes, two major pathways of mRNA decay exist and both pathways are initiated by poly(A) shortening of the mRNA. In the 5' to 3' pathway, this is followed by decapping which then permits the 5' to 3' exonucleolytic degradation of transcripts. In the 3' to 5' pathway, the exosome, a large multisubunit complex, plays a key role. The exosome exists in archaeal cells, too. In bacteria, endoribonuclease E, a key enzyme involved in RNA decay and processing, organizes a protein complex called degradosome. RNase E or R interacts with the phosphate-dependent exoribonuclease polynucleotide phosphorylase, DEAD-box helicases, and additional factors in the RNA-degrading complex.

Genes
* rppH (BRW83_0564): RNA pyrophosphohydrolase [K08311; EC 3.6.1.-]
* rne (BRW83_1267): Ribonuclease E [K08300; EC 3.1.26.12]
* eno2 (BRW83_1224): Enolase 2 [K01689; EC 4.2.1.11]
* pnp (BRW83_2174): Polyribonucleotide nucleotidyltransferase [K00962; EC 2.7.7.8]
* rhlE_2 (BRW83_2059): ATP-dependent RNA helicase RhlE [K11927; EC 5.6.2.7]
* rnr_2 (BRW83_2166): Ribonuclease R [K12573; EC 3.1.13.1]
* recQ (BRW83_2275): ATP-dependent DNA helicase RecQ [K03654; EC 5.6.2.4]
* BRW83_2150: hypothetical protein [K03628]
* dnaK (BRW83_0017): Chaperone protein DnaK [K04043]
* groL (BRW83_0098): 60 kDa chaperonin [K04077; EC 5.6.1.7]
* hfq (BRW83_2083): RNA-binding protein Hfq [K03666]
* ppk (BRW83_0721): Polyphosphate kinase [K00937; EC 2.7.4.1]
* pcnB (BRW83_0582): Poly(A) polymerase I [K00970; EC 2.7.7.19]
